Organism: Pelagovum pacificum. Proteins placed by automatic annotation (unreviewed entries).

Sub-pathway: XMP from IMP
Step 1 of 1: IMP dehydrogenase (EC 1.1.1.205). Genes: guaB (FHY64_03105, A0A5C5GEB4)
  IMP + NAD(+) + H2O = XMP + NADH + H(+) [RHEA:11708]

Pathway: XMP biosynthesis via de novo pathway (purine metabolism) in Pelagovum pacificum.
